Methylglyoxal Metabolism in Amycolatopsis taiwanensis DSM 45107
Subsystem of EMBL GEMs Amycolatopsis taiwanensis DSM 45107, a genome-scale metabolic model of Amycolatopsis taiwanensis DSM 45107. It holds 5 reactions and 14 genes.
The model file names no subsystems; reactions are grouped by the subsystem or pathway that their identifiers have in BiGG, VMH, KEGG or MetaCyc, so a group may be only a fragment of its pathway.

reaction | equation | compartment | EC | gene rule | PMID
Lacaldehyde reductase (R-propane-1,2-diol forming) | H+ + D-Lactaldehyde + Nicotinamide adenine dinucleotide - reduced <-> (R)-Propane-1,2-diol + Nicotinamide adenine dinucleotide | cytosol | 1.1.1.77 | WP_027943718.1 | -
Methylglyoxal synthase | Dihydroxyacetone phosphate -> Methylglyoxal + Phosphate | cytosol | 4.2.3.3 | WP_027942934.1 (can also be spontaneous) | -
Aldose reductase (methylglyoxal) | H+ + Methylglyoxal + Nicotinamide adenine dinucleotide phosphate - reduced -> Acetol + Nicotinamide adenine dinucleotide phosphate | cytosol | 1.1.1.- | WP_027941733.1 or WP_027943802.1 or WP_027945881.1 or WP_027945993.1 or WP_027946811.1 | -
Lactoylglutathione lyase | Reduced glutathione + Methylglyoxal -> (R)-S-Lactoylglutathione | cytosol | 4.4.1.5 | WP_027942716.1 or WP_027945760.1 | -
Hydroxyacylglutathione hydrolase | H2O + (R)-S-Lactoylglutathione -> Reduced glutathione + H+ + D-Lactate | cytosol | 3.1.2.6 | WP_027943011.1 or WP_027945000.1 or WP_027947132.1 or WP_043840751.1 or WP_084143268.1 | -